AGORA2 Colibacter massiliensis DSM 103304: Phenylalanine metabolism
Organism: Colibacter massiliensis DSM 103304
8 reactions and 17 genes.

1. 3-deoxy-D-arabino-heptulosonate 7-phosphate synthetase (DDPA), EC 4.1.2.15
   D-Erythrose 4-phosphate + H2O + Phosphoenolpyruvate -> 2-Dehydro-3-deoxy-D-arabino-heptonate 7-phosphate + phosphate  (cytosol)
   Genes: BQ2674_RS05350

2. 3-dehydroquinate synthase (DHQS), EC 4.2.3.4
   2-Dehydro-3-deoxy-D-arabino-heptonate 7-phosphate -> 3-Dehydroquinate + phosphate  (cytosol)
   Genes: BQ2674_RS05340

3. 3-dehydroquinate dehydratase, irreversible (DHQTi), EC 4.2.1.10
   3-Dehydroquinate -> 3-Dehydroshikimate + H2O  (cytosol)
   Genes: BQ2674_RS00575

4. shikimate dehydrogenase (SHK3Dr), EC 1.1.1.25
   3-Dehydroshikimate + H+ + NADPH <-> NADP+ + Shikimate  (cytosol)
   Genes: BQ2674_RS00585 or BQ2674_RS05325

5. shikimate kinase (SHKK), EC 2.7.1.71
   ATP + Shikimate -> ADP + H+ + Shikimate 5-phosphate  (cytosol)
   Genes: BQ2674_RS03490 or BQ2674_RS05320

6. 3-phosphoshikimate 1-carboxyvinyltransferase (PSCVT), EC 2.5.1.19
   Phosphoenolpyruvate + Shikimate 5-phosphate <-> 5-O-(1-Carboxyvinyl)-3-phosphoshikimate + phosphate  (cytosol)
   Genes: BQ2674_RS05335

7. chorismate synthase (CHORS), EC 4.2.3.5
   5-O-(1-Carboxyvinyl)-3-phosphoshikimate -> chorismate + phosphate  (cytosol)
   Genes: BQ2674_RS05330

8. Phenylalanine Transaminase (PHETA1), EC 2.6.1.1, 2.6.1.42, 2.6.1.5, 2.6.1.57, 2.6.1.58, 2.6.1.9
   2-Oxoglutarate + L-phenylalanine <-> L-glutamate + keto-phenylpyruvate  (cytosol)
   Genes: (BQ2674_RS00830 or BQ2674_RS07710) or (BQ2674_RS07855 or BQ2674_RS07525) or (BQ2674_RS07135 or BQ2674_RS00830 or BQ2674_RS06770 or BQ2674_RS07710 or BQ2674_RS02190 or BQ2674_RS08170)